sucrose biosynthesis I (from photosynthesis) in Dictyota dichotoma
Subsystem of 16bestgem Dictyota dichotoma MALE, a genome-scale metabolic model of Dictyota dichotoma. It holds 5 reactions and 44 genes.

- β-D-fructofuranose 1,6-bisphosphate ⇌ D-glyceraldehyde 3-phosphate + glycerone phosphate in the cytosol. 1,6-Diphosphofructose aldolase, encoded by (D_dichotoma_M_contig313_10818_1) or (D_dichotoma_M_contig794_18764_1) or (D_dichotoma_M_contig898_19731_1) or (D_dichotoma_M_contig3791_12600_1) or (D_dichotoma_M_contig1143_1202_1) or (D_dichotoma_M_contig14_2954_1) or (D_dichotoma_M_contig688_17747_1) or (D_dichotoma_M_contig834_19155_1 and D_dichotoma_M_contig834_19154_1) or (D_dichotoma_M_contig1105_922_1) or (D_dichotoma_M_contig834_19155_1 and D_dichotoma_M_contig834_19154_1 and D_dichotoma_M_contig1105_922_1) or (D_dichotoma_M_contig54_16003_1) or (D_dichotoma_M_contig14_2954_1 and D_dichotoma_M_contig1139_1165_1) or (D_dichotoma_M_contig19_5760_1 and D_dichotoma_M_contig19_5761_1).
- D-glyceraldehyde 3-phosphate + phosphate + NAD+ ⇌ H+ + 3-phospho-D-glyceroyl phosphate + NADH in the cytosol. D-Glyceraldehyde-3-phosphate:NAD+ oxidoreductase(phosphorylating), encoded by (D_dichotoma_M_contig2809_9709_1) or (D_dichotoma_M_contig569_16451_1) or (D_dichotoma_M_contig430_13886_1) or (D_dichotoma_M_contig154_3817_1) or (D_dichotoma_M_contig1959_6044_1) or (D_dichotoma_M_contig1245_1927_1) or (D_dichotoma_M_contig430_13886_1 and D_dichotoma_M_contig1245_1927_1) or (D_dichotoma_M_contig1925_5891_1).
- 3-phospho-D-glycerate + ATP ⇌ 3-phospho-D-glyceroyl phosphate + ADP in the cytosol. ATP:3-phospho-D-glycerate 1-phosphotransferase, encoded by (D_dichotoma_M_contig159_4091_1) or (D_dichotoma_M_contig207_6650_1) or (D_dichotoma_M_contig544_16073_1) or (D_dichotoma_M_contig43_13864_1) or (D_dichotoma_M_contig1248_1940_1) or (D_dichotoma_M_contig2125_6986_1) or (D_dichotoma_M_contig2022_6435_1) or (D_dichotoma_M_contig1248_1938_1) or (D_dichotoma_M_contig1248_1940_1 and D_dichotoma_M_contig1248_1938_1 and D_dichotoma_M_contig1248_1939_1 and D_dichotoma_M_contig1248_1937_1) or (D_dichotoma_M_contig2022_6435_1 and D_dichotoma_M_contig43_13864_1) or (D_dichotoma_M_contig159_4091_1 and D_dichotoma_M_contig1708_4824_1) or (D_dichotoma_M_contig1248_1940_1 and D_dichotoma_M_contig1248_1938_1).
- β-D-fructofuranose 1,6-bisphosphate + H2O → β-D-fructofuranose 6-phosphate + phosphate in the cytosol. D-fructose 1,6-diphosphatase, encoded by (D_dichotoma_M_contig349_11840_1) or (D_dichotoma_M_contig1455_3334_1) or (D_dichotoma_M_contig4_13137_1) or (D_dichotoma_M_contig573_16530_1) or (D_dichotoma_M_contig2993_10331_1) or (D_dichotoma_M_contig407_13332_1) or (D_dichotoma_M_contig1455_3334_1 and D_dichotoma_M_contig2993_10331_1) or (D_dichotoma_M_contig117_1392_1) or (D_dichotoma_M_contig1680_4662_1).
- α-D-glucose 6-phosphate ⇌ β-D-fructofuranose 6-phosphate in the cytosol. beta-D-Glucose 6-phosphate ketol-isomerase, encoded by (D_dichotoma_M_contig1799_5246_1) or (D_dichotoma_M_contig173_4937_1) or (D_dichotoma_M_contig144_3215_1) or (D_dichotoma_M_contig1799_5246_1 and D_dichotoma_M_contig173_4937_1) or (D_dichotoma_M_contig819_19005_1).

Genes: D_dichotoma_M_contig313_10818_1, D_dichotoma_M_contig794_18764_1, D_dichotoma_M_contig898_19731_1, D_dichotoma_M_contig3791_12600_1, D_dichotoma_M_contig1143_1202_1, D_dichotoma_M_contig14_2954_1, D_dichotoma_M_contig688_17747_1, D_dichotoma_M_contig834_19155_1, D_dichotoma_M_contig834_19154_1, D_dichotoma_M_contig1105_922_1, D_dichotoma_M_contig54_16003_1, D_dichotoma_M_contig1139_1165_1, D_dichotoma_M_contig19_5760_1, D_dichotoma_M_contig19_5761_1, D_dichotoma_M_contig349_11840_1, D_dichotoma_M_contig1455_3334_1, D_dichotoma_M_contig4_13137_1, D_dichotoma_M_contig573_16530_1, D_dichotoma_M_contig2993_10331_1, D_dichotoma_M_contig407_13332_1, D_dichotoma_M_contig117_1392_1, D_dichotoma_M_contig1680_4662_1, D_dichotoma_M_contig2809_9709_1, D_dichotoma_M_contig569_16451_1, D_dichotoma_M_contig430_13886_1, D_dichotoma_M_contig154_3817_1, D_dichotoma_M_contig1959_6044_1, D_dichotoma_M_contig1245_1927_1, D_dichotoma_M_contig1925_5891_1, D_dichotoma_M_contig1799_5246_1, D_dichotoma_M_contig173_4937_1, D_dichotoma_M_contig144_3215_1, D_dichotoma_M_contig819_19005_1, D_dichotoma_M_contig159_4091_1, D_dichotoma_M_contig207_6650_1, D_dichotoma_M_contig544_16073_1, D_dichotoma_M_contig43_13864_1, D_dichotoma_M_contig1248_1940_1, D_dichotoma_M_contig2125_6986_1, D_dichotoma_M_contig2022_6435_1, D_dichotoma_M_contig1248_1938_1, D_dichotoma_M_contig1248_1939_1, D_dichotoma_M_contig1248_1937_1, D_dichotoma_M_contig1708_4824_1